Phosphatidylethanolamine biosynthesis in Oricola thermophila

Class: Phospholipid metabolism. Proteins placed by automatic annotation (unreviewed entries).

Sub-pathway: phosphatidylethanolamine from CDP-diacylglycerol
Step 2 of 2: phosphatidylserine decarboxylase (EC 4.1.1.65). Genes: psd (HTY61_08240, A0A6N1VC31)
  a 1,2-diacyl-sn-glycero-3-phospho-L-serine + H(+) = a 1,2-diacyl-sn-glycero-3-phosphoethanolamine + CO2 [RHEA:20828]
